Cysteine and methionine metabolism - Comamonas kerstersii
KEGG pathway cke00270
Organism: Comamonas kerstersii (Prokaryotes > Bacteria > Betaproteobacteria > Comamonas)
Genes are placed on KEGG's reference pathway by orthology. The organism may not use every step.
Class: Metabolism > Amino acid metabolism

[Cysteine biosynthesis, serine => cysteine (module M00021, complete in this genome)]
1. L-Serine <=> O-Acetyl-L-serine. L-Serine + Acetyl-CoA <=> O-Acetyl-L-serine + CoA (R00586, EC 2.3.1.30). Catalysed by serine O-acetyltransferase: B5M06_10865.
2. O-Acetyl-L-serine + Hydrogen sulfide => L-Cysteine. O-Acetyl-L-serine + Hydrogen sulfide <=> L-Cysteine + Acetate (R00897, EC 2.5.1.47). Catalysed by cysteine synthase: B5M06_02475.

[Methionine biosynthesis, aspartate => homoserine => methionine (module M00017, partly present)]
1. L-Aspartate => 4-Phospho-L-aspartate. ATP + L-Aspartate <=> ADP + 4-Phospho-L-aspartate (R00480, EC 2.7.2.4). Catalysed by aspartate kinase: B5M06_00945.
2. 4-Phospho-L-aspartate => L-Aspartate 4-semialdehyde. L-Aspartate 4-semialdehyde + Orthophosphate + NADP+ <=> 4-Phospho-L-aspartate + NADPH + H+ (R02291, EC 1.2.1.11). Catalysed by aspartate-semialdehyde dehydrogenase: B5M06_02010.
3. L-Aspartate 4-semialdehyde <=> L-Homoserine. L-Homoserine + NAD+ <=> L-Aspartate 4-semialdehyde + NADH + H+ (R01773, EC 1.1.1.3). Catalysed by homoserine dehydrogenase: B5M06_01905. Alternatively: L-Homoserine + NADP+ <=> L-Aspartate 4-semialdehyde + NADPH + H+ (R01775, EC 1.1.1.3). Catalysed by homoserine dehydrogenase: B5M06_01905.
4. L-Homoserine <=> O-Succinyl-L-homoserine. Succinyl-CoA + L-Homoserine <=> CoA + O-Succinyl-L-homoserine (R01777, EC 2.3.1.46). Catalysed by homoserine O-acetyltransferase/O-succinyltransferase: B5M06_06215.
5. O-Succinyl-L-homoserine => L-Cystathionine. Reaction R03260. No gene is listed for this step.
6. From the product of step 3: L-Homoserine => O-Phospho-L-homoserine. Reaction R01771. No gene is listed for this step.
7. O-Phospho-L-homoserine => L-Cystathionine. Reaction R13363. No gene is listed for this step.
8. L-Cystathionine => L-Homocysteine. L-Cystathionine + H2O <=> L-Homocysteine + Ammonia + Pyruvate (R01286, EC 4.4.1.13). Catalysed by cysteine-S-conjugate beta-lyase: B5M06_15220.
9. L-Homocysteine => L-Methionine. 5-Methyltetrahydrofolate + L-Homocysteine <=> Tetrahydrofolate + L-Methionine (R00946, EC 2.1.1.13). Catalysed by 5-methyltetrahydrofolate--homocysteine methyltransferase: B5M06_05335, B5M06_05490. Alternatively: 5-Methyltetrahydropteroyltri-L-glutamate + L-Homocysteine <=> Tetrahydropteroyltri-L-glutamate + L-Methionine (R04405, EC 2.1.1.14). Catalysed by 5-methyltetrahydropteroyltriglutamate--homocysteine methyltransferase: B5M06_15635.

[Methionine degradation (module M00035, partly present)]
1. L-Methionine => S-Adenosyl-L-methionine. Orthophosphate + Diphosphate + S-Adenosyl-L-methionine <=> ATP + L-Methionine + H2O (R00177, EC 2.5.1.6). Catalysed by S-adenosylmethionine synthetase: B5M06_03685.
2. S-Adenosyl-L-methionine => S-Adenosyl-L-homocysteine. S-Adenosyl-L-methionine + DNA cytosine <=> S-Adenosyl-L-homocysteine + 5-Methylcytosine in DNA (R04858, EC 2.1.1.37). Catalysed by DNA (cytosine-5)-methyltransferase 1: B5M06_14985.
3. S-Adenosyl-L-homocysteine => L-Homocysteine. S-Adenosyl-L-homocysteine + H2O <=> Adenosine + L-Homocysteine (R00192, EC 3.13.2.1). Catalysed by adenosylhomocysteinase: B5M06_07410.
4. L-Serine + L-Homocysteine => L-Cystathionine. Reaction R01290. No gene is listed for this step.

[Further reactions]
  S-Adenosylmethioninamine => 5'-Methylthioadenosine. S-Adenosylmethioninamine + Putrescine <=> 5'-Methylthioadenosine + Spermidine (R01920, EC 2.5.1.16). Catalysed by spermidine synthase: B5M06_06810.
  5'-Methylthioadenosine => 5-Methylthio-D-ribose. 5'-Methylthioadenosine + H2O <=> Adenine + 5-Methylthio-D-ribose (R01401, EC 3.2.2.9). Catalysed by adenosylhomocysteine nucleosidase: B5M06_05920.
  5'-Methylthioadenosine => S-Methyl-5-thio-D-ribose 1-phosphate. 5'-Methylthioadenosine + Orthophosphate <=> Adenine + S-Methyl-5-thio-D-ribose 1-phosphate (R01402, EC 2.4.2.28). Catalysed by purine-nucleoside/S-methyl-5'-thioadenosine phosphorylase / adenosine deaminase: B5M06_14390.
  4-Methylthio-2-oxobutanoic acid => L-Methionine. 4-Methylthio-2-oxobutanoic acid + L-Glutamate <=> L-Methionine + 2-Oxoglutarate (R07396, EC 2.6.1.57). Catalysed by aromatic-amino-acid transaminase: B5M06_15760.
  S-Adenosyl-L-homocysteine => S-Ribosyl-L-homocysteine. S-Adenosyl-L-homocysteine + H2O <=> S-Ribosyl-L-homocysteine + Adenine (R00194, EC 3.2.2.9). Catalysed by adenosylhomocysteine nucleosidase: B5M06_05920.
  Methanethiol => L-Methionine. O-Acetyl-L-homoserine + Methanethiol <=> L-Methionine + Acetate (R00651, EC 2.5.1.49). Catalysed by O-acetylhomoserine (thiol)-lyase: B5M06_11150, B5M06_16030.
  L-Homoserine => O-Acetyl-L-homoserine. Acetyl-CoA + L-Homoserine <=> CoA + O-Acetyl-L-homoserine (R01776, EC 2.3.1.31). Catalysed by homoserine O-acetyltransferase/O-succinyltransferase: B5M06_06215.
  O-Acetyl-L-homoserine => L-Homocysteine. O-Acetyl-L-homoserine + Hydrogen sulfide <=> L-Homocysteine + Acetate (R01287, EC 2.5.1.49). Catalysed by O-acetylhomoserine (thiol)-lyase: B5M06_11150, B5M06_16030.
  O-Acetyl-L-homoserine => L-Homocysteine. O-Acetyl-L-homoserine + Thiosulfate + Thioredoxin + H+ <=> L-Homocysteine + Sulfite + Thioredoxin disulfide + Acetate (R02026). Catalysed by O-acetylhomoserine (thiol)-lyase: B5M06_11150, B5M06_16030.
  (S)-2-Aminobutanoate => gamma-L-Glutamyl-L-2-aminobutyrate. ATP + L-Glutamate + (S)-2-Aminobutanoate <=> ADP + Orthophosphate + gamma-L-Glutamyl-L-2-aminobutyrate (R10993, EC 6.3.2.2). Catalysed by glutamate---cysteine ligase: B5M06_06410, B5M06_11015.
  O-Succinyl-L-homoserine => L-Homocysteine. O-Succinyl-L-homoserine + Hydrogen sulfide <=> L-Homocysteine + Succinate (R01288, EC 2.5.1.-). Catalysed by O-succinylhomoserine sulfhydrylase: B5M06_16265.
  L-Cysteine <=> Pyruvate. L-Cysteine + H2O <=> Hydrogen sulfide + Pyruvate + Ammonia (R00782, EC 4.4.1.13). Catalysed by cysteine-S-conjugate beta-lyase: B5M06_15220.
  Mercaptopyruvate => Pyruvate. Mercaptopyruvate + Thioredoxin <=> Hydrogen sulfide + Pyruvate + Thioredoxin disulfide (R03105, EC 2.8.1.2). Catalysed by thiosulfate/3-mercaptopyruvate sulfurtransferase: B5M06_10405, B5M06_16705.
  L-Cystine => Thiocysteine. L-Cystine + H2O <=> Pyruvate + Ammonia + Thiocysteine (R02408, EC 4.4.1.13). Catalysed by cysteine-S-conjugate beta-lyase: B5M06_15220.
  O-Phospho-L-serine <=> 3-Phosphonooxypyruvate. O-Phospho-L-serine + 2-Oxoglutarate <=> 3-Phosphonooxypyruvate + L-Glutamate (R04173, EC 2.6.1.52). Catalysed by phosphoserine aminotransferase: B5M06_12920.
  3-Phosphonooxypyruvate <=> 3-Phospho-D-glycerate. 3-Phospho-D-glycerate + NAD+ <=> 3-Phosphonooxypyruvate + NADH + H+ (R01513, EC 1.1.1.95). Catalysed by D-3-phosphoglycerate dehydrogenase / 2-oxoglutarate reductase: B5M06_13975.
  O-Phospho-L-serine => L-Cysteine. O-Phospho-L-serine + Hydrogen sulfide <=> L-Cysteine + Orthophosphate (R07274, EC 2.5.1.47). Catalysed by cysteine synthase: B5M06_02475.
  O-Acetyl-L-serine => S-Sulfo-L-cysteine. O-Acetyl-L-serine + Thiosulfate <=> S-Sulfo-L-cysteine + Acetate (R03132, EC 2.5.1.144). Catalysed by S-sulfo-L-cysteine synthase (O-acetyl-L-serine-dependent): B5M06_10110.
  (S)-3-Sulfolactate <=> 3-Sulfopyruvate. (S)-3-Sulfolactate + NAD+ <=> 3-Sulfopyruvate + NADH + H+ (R05693, EC 1.1.1.310). Catalysed by (S)-sulfolactate dehydrogenase: B5M06_01520.
  (2R)-3-Sulfolactate <=> 3-Sulfopyruvate. (2R)-3-Sulfolactate + NAD+ <=> 3-Sulfopyruvate + NADH + H+ (R07136, EC 1.1.1.37). Catalysed by malate dehydrogenase: B5M06_10925.

[Modules complete in this genome]
  Cysteine biosynthesis, serine => cysteine (M00021)
